D-alanine biosynthesis in Absicoccus porci

Class: Amino-acid biosynthesis. Proteins placed by automatic annotation (unreviewed entries).

Sub-pathway: D-alanine from L-alanine
Step 1 of 1: alanine racemase (EC 5.1.1.1). Genes: alr (EDX97_10110, A0A3N0HX28), alr (EDX97_10490, A0A3N0HYI7)
  L-alanine = D-alanine [RHEA:20249]
